Phosphatidylglycerol biosynthesis in Urocolius indicus

Class: Phospholipid metabolism. Proteins placed by automatic annotation (unreviewed entries).

Sub-pathway: phosphatidylglycerol from CDP-diacylglycerol
Step 1 of 2: CDP-diacylglycerol--glycerol-3-phosphate 1-phosphatidyltransferase (EC 2.7.8.5). Genes: Pgs1 (UROIND_R07417, A0A852L1S4)
  a CDP-1,2-diacyl-sn-glycerol + sn-glycerol 3-phosphate = a 1,2-diacyl-sn-glycero-3-phospho-(1'-sn-glycero-3'-phosphate) + CMP + H(+) [RHEA:12593]
